Organism: Leadbetterella byssophila DSM 17132. Proteins placed by automatic annotation (unreviewed entries).

Sub-pathway: UDP from UMP (UMPK route)
Step 1 of 1: UMP kinase (EC 2.7.4.22). Genes: pyrH (Lbys_3089, E4RUL5)
  UMP + ATP = UDP + ADP [RHEA:24400]

Sub-pathway: CTP from UDP
Step 2 of 2: CTP synthase (glutamine hydrolyzing) (EC 6.3.4.2). Genes: pyrG (Lbys_1289, E4RUY5)
  UTP + L-glutamine + ATP + H2O = CTP + L-glutamate + ADP + phosphate + 2 H(+) [RHEA:26426]
  UTP + NH4(+) + ATP = CTP + ADP + phosphate + 2 H(+) [RHEA:16597]
  L-glutamine + H2O = L-glutamate + NH4(+) [RHEA:15889]

Pathway: CTP biosynthesis via de novo pathway (pyrimidine metabolism) in Leadbetterella byssophila DSM 17132.
